A KEGG organism pathway
Organism: Aquirufa lenticrescens (Prokaryotes > Bacteria > Bacteroidota > Aquirufa)
Genes are placed on KEGG's reference pathway by orthology. The organism may not use every step.

Reactions:
  7-Methyl-3-oxo-6-octenoyl-CoA => 5-Methylhex-4-enoyl-CoA. 7-Methyl-3-oxo-6-octenoyl-CoA + CoA <=> 5-Methylhex-4-enoyl-CoA + Acetyl-CoA (R08091, EC 2.3.1.16). Catalysed by acetyl-CoA acyltransferase: G9X62_07520.
  5-Methyl-3-oxo-4-hexenoyl-CoA => 3-Methylcrotonyl-CoA. 5-Methyl-3-oxo-4-hexenoyl-CoA + CoA <=> 3-Methylcrotonyl-CoA + Acetyl-CoA (R08095, EC 2.3.1.16). Catalysed by acetyl-CoA acyltransferase: G9X62_07520.
  Links (R)-(+)-Citronellal and Citronellate. (R)-(+)-Citronellal + NAD+ + H2O <=> Citronellate + NADH + H+ (R08087, EC 1.2.1.-). Catalysed by citronellol/citronellal dehydrogenase: G9X62_02155.
  Links (S)-(-)-Citronellal and Citronellate. (S)-(-)-Citronellal + NAD+ + H2O <=> Citronellate + NADH + H+ (R08096, EC 1.2.1.-). Catalysed by citronellol/citronellal dehydrogenase: G9X62_02155.
  Links beta-Citronellol and (R)-(+)-Citronellal. beta-Citronellol + NAD+ <=> (R)-(+)-Citronellal + NADH + H+ (R10125, EC 1.1.1.-). Catalysed by citronellol/citronellal dehydrogenase: G9X62_02155.
  Links (-)-Citronellol and (S)-(-)-Citronellal. (-)-Citronellol + NAD+ <=> (S)-(-)-Citronellal + NADH + H+ (R10126, EC 1.1.1.-). Catalysed by citronellol/citronellal dehydrogenase: G9X62_02155.

This pathway is Pinene, camphor and geraniol degradation - Aquirufa lenticrescens.
KEGG pathway alen00907
Class: Metabolism > Metabolism of terpenoids and polyketides
